Pathway: Carbon fixation pathways in prokaryotes - Thermococcus aciditolerans
KEGG pathway them00720
Organism: Thermococcus aciditolerans (Prokaryotes > Archaea > Methanobacteriota > Thermococcus)
Projected from a reference pathway through KEGG orthologs, so not all of it need apply to this organism.
Class: Metabolism > Energy metabolism

Reactions
- (S)-Methylmalonyl-CoA => (R)-Methylmalonyl-CoA. (R)-Methylmalonyl-CoA <=> (S)-Methylmalonyl-CoA (R02765, EC 5.1.99.1). Catalysed by methylmalonyl-CoA/ethylmalonyl-CoA epimerase: mce (FPV09_00450).
- (R)-Methylmalonyl-CoA <=> Succinyl-CoA (R00833, EC 5.4.99.2). Catalysed by methylmalonyl-CoA mutase, N-terminal domain: FPV09_11840; methylmalonyl-CoA mutase, C-terminal domain: FPV09_00460.
- Fumarate <=> (S)-Malate. (S)-Malate <=> Fumarate + H2O (R01082, EC 4.2.1.2). Catalysed by fumarate hydratase subunit alpha: FPV09_09825; fumarate hydratase subunit beta: FPV09_09830.
- Acetoacetyl-CoA => Acetyl-CoA. 2 Acetyl-CoA <=> CoA + Acetoacetyl-CoA (R00238, EC 2.3.1.9). Catalysed by acetyl-CoA C-acetyltransferase: FPV09_10875.
- Acetyl-CoA => Pyruvate. 2 Reduced ferredoxin + Acetyl-CoA + CO2 + 2 H+ <=> 2 Oxidized ferredoxin + Pyruvate + CoA (R01196, EC 1.2.7.1, 1.2.7.11). Catalysed by pyruvate ferredoxin oxidoreductase alpha subunit: porA (FPV09_09735); pyruvate ferredoxin oxidoreductase beta subunit: FPV09_09730; pyruvate ferredoxin oxidoreductase delta subunit: FPV09_09740; 2-oxoglutarate/2-oxoacid ferredoxin oxidoreductase subunit alpha: FPV09_02645, FPV09_03055, FPV09_03070; 2-oxoglutarate/2-oxoacid ferredoxin oxidoreductase subunit beta: FPV09_02650, FPV09_03060, FPV09_03075; 2-oxoisovalerate/pyruvate ferredoxin oxidoreductase gamma subunit: FPV09_09760.
- Pyruvate => Phosphoenolpyruvate. ATP + Pyruvate + H2O <=> AMP + Phosphoenolpyruvate + Orthophosphate (R00199, EC 2.7.9.2). Catalysed by pyruvate, water dikinase: ppsA (FPV09_05505).
- Phosphoenolpyruvate => Oxaloacetate. Orthophosphate + Oxaloacetate <=> H2O + Phosphoenolpyruvate + CO2 (R00345, EC 4.1.1.31). Catalysed by phosphoenolpyruvate carboxylase: FPV09_01275.
- Pyruvate => Oxaloacetate. ATP + Pyruvate + HCO3- <=> ADP + Orthophosphate + Oxaloacetate (R00344, EC 6.4.1.1). Catalysed by pyruvate carboxylase subunit B: FPV09_02825.
- Succinyl-CoA => 2-Oxoglutarate. 2 Reduced ferredoxin + Succinyl-CoA + CO2 + 2 H+ <=> 2 Oxidized ferredoxin + 2-Oxoglutarate + CoA (R01197, EC 1.2.7.11, 1.2.7.3). Catalysed by 2-oxoglutarate/2-oxoacid ferredoxin oxidoreductase subunit alpha: FPV09_02645, FPV09_03055, FPV09_03070; 2-oxoglutarate/2-oxoacid ferredoxin oxidoreductase subunit beta: FPV09_02650, FPV09_03060, FPV09_03075; 2-oxoglutarate ferredoxin oxidoreductase subunit delta: FPV09_03050; 2-oxoglutarate ferredoxin oxidoreductase subunit gamma: FPV09_03065, FPV09_03080.
